# Photosynthesis > photophosphorylation > chlororespiration > NADH dehydrogenase-like (NDH) complex > lumen subcomplex L > component PnsL2/PQL1

Organism: Glycine max
Source: MapMan bin assignment (PLAZA 5.0)

Genes assigned to this bin (1):
- LOC100807480 (photosynthetic NDH subunit of lumenal location 2, chloroplastic)

Identifier: 1.1.8.1.4.2
Parent bin: Photosynthesis > photophosphorylation > chlororespiration > NADH dehydrogenase-like (NDH) complex > lumen subcomplex L
